# RNA processing > RNA modification > mRNA methylation > adenosine N6-methylation > adenosine N6-methyltransferase complex > regulatory component VIR

Organism: Utricularia gibba
Source: MapMan bin assignment (PLAZA 5.0)

Genes assigned to this bin (1):
- unitig_578.g15811

Identifier: 16.5.8.1.1.4
Parent bin: RNA processing > RNA modification > mRNA methylation > adenosine N6-methylation > adenosine N6-methyltransferase complex
